# Cell cycle organisation > mitosis and meiosis > metaphase to anaphase transition > Anaphase-Promoting Complex/Cyclosome (APC/C)-dependent ubiquitination > APC/C E3 ubiquitin protein ligase complex > platform subcomplex > component APC1

Organism: Coffea canephora
Source: MapMan bin assignment (PLAZA 5.0)

Genes assigned to this bin (1):
- Cc02_g06280

Identifier: 13.3.3.1.1.1.1
Parent bin: Cell cycle organisation > mitosis and meiosis > metaphase to anaphase transition > Anaphase-Promoting Complex/Cyclosome (APC/C)-dependent ubiquitination > APC/C E3 ubiquitin protein ligase complex > platform subcomplex
